Organism: Paenibacillus macerans. Proteins placed by automatic annotation (unreviewed entries).

Sub-pathway: L-glutamate 5-semialdehyde from L-glutamate
Step 1 of 2: glutamate 5-kinase (EC 2.7.2.11). Genes: proB (DJ90_2149, A0A090YCI4)
  L-glutamate + ATP = L-glutamyl 5-phosphate + ADP [RHEA:14877]
Step 2 of 2: glutamate-5-semialdehyde dehydrogenase (EC 1.2.1.41). Genes: proA (DJ90_2150, A0A090YD67)
  L-glutamate 5-semialdehyde + phosphate + NADP(+) = L-glutamyl 5-phosphate + NADPH + H(+) [RHEA:19541]

Sub-pathway: L-proline from L-glutamate 5-semialdehyde
Step 1 of 1: pyrroline-5-carboxylate reductase (EC 1.5.1.2). Genes: proC (DJ90_2151, A0A090YBI9), proC (DJ90_595, A0A090ZIG1)
  L-proline + NAD(+) = (S)-1-pyrroline-5-carboxylate + NADH + 2 H(+) [RHEA:14105]
  L-proline + NADP(+) = (S)-1-pyrroline-5-carboxylate + NADPH + 2 H(+) [RHEA:14109]
Step 1 of 1: pyrroline-5-carboxylate reductase (EC 1.5.1.2). Genes: proC (DJ90_4182, A0A090Z702)
  L-proline + NADP(+) = (S)-1-pyrroline-5-carboxylate + NADPH + 2 H(+) [RHEA:14109]
  L-proline + NAD(+) = (S)-1-pyrroline-5-carboxylate + NADH + 2 H(+) [RHEA:14105]

Pathway: L-proline biosynthesis (amino-acid biosynthesis) in Paenibacillus macerans.
